secologanin and strictosidine biosynthesis in Chlorella ohadii
Subsystem of Chlorella Ohadii GEM (fayazsoleymani/c_ohadii_GEM), a genome-scale metabolic model of Chlorella ohadii. It holds 3 reactions and 4 genes.

reaction | equation | compartment | EC | gene rule | PMID
tryptophan decarboxylase;L-tryptophan decarboxylase | L-tryptophan + H+ => CO2 + tryptamine | cytoplasm | 4.1.1.28, 4.1.1.105 | KAI7835366.1 | -
iridoid synthase;(S)-8-oxocitronellyl enol synthase | (6E)-8-oxogeranial + H+ + NADH-P-OR-NOP => (S)-8-oxocitronellyl enol + NAD-P-OR-NOP | endoplasmicReticulum | 1.3.1.122 | KAI7841239.1 | -
NADPH-10-oxogeraniol dehydrogenase | (6E)-8-hydroxygeraniol + NADP+ => (6E)-8-oxogeraniol + NADPH + H+ | cytoplasm | - | KAI7835473.1 or KAI7844740.1 | -